Molybdopterin biosynthesis in Leiothrix lutea

Class: Cofactor biosynthesis. Proteins placed by automatic annotation (unreviewed entries).

Member: molybdopterin molybdotransferase (EC 2.10.1.1); molybdopterin adenylyltransferase (EC 2.7.7.75). Genes: Gphn (LEILUT_R07054, A0A7L1ZU67)
  adenylyl-molybdopterin + molybdate = Mo-molybdopterin + AMP + H(+) [RHEA:35047]
  molybdopterin + ATP + H(+) = adenylyl-molybdopterin + diphosphate [RHEA:31331]
Other members. Genes: Mocs1_0 (LEILUT_R03995, A0A7L1ZM98), Mocs2_1 (LEILUT_R15156, A0A7L1ZT11)
